Organism: Turneriella parva DSM 21527. Proteins placed by automatic annotation (unreviewed entries).

Sub-pathway: UDP-alpha-D-glucuronate from UDP-alpha-D-glucose
Step 1 of 1: UDP-glucose 6-dehydrogenase (EC 1.1.1.22). Genes: Turpa_0304 (I4B107)
  UDP-alpha-D-glucose + 2 NAD(+) + H2O = UDP-alpha-D-glucuronate + 2 NADH + 3 H(+) [RHEA:23596]

Pathway: UDP-alpha-D-glucuronate biosynthesis (nucleotide-sugar biosynthesis) in Turneriella parva DSM 21527.
